# Cytoskeleton organisation > actin and tubulin folding > post-CCT Tubulin folding pathway > TFC tubulin folding cofactors > cofactor (TFC-B)

Organism: Manihot esculenta
Source: MapMan bin assignment (MapMan store resource 540)

Genes assigned to this bin (1):
- LOC110623566 (tubulin-folding cofactor B)

Identifier: 20.3.3.1.2
Parent bin: Cytoskeleton organisation > actin and tubulin folding > post-CCT Tubulin folding pathway > TFC tubulin folding cofactors
